Adgrf1
Organism: Rattus norvegicus (translated from human by orthology)
Identifier: A0A8I6AIR1

Regulation collected from pathway and interaction resources:
1. A0A0G2JSI8 regulates transcription of Adgrf1 [HTRIdb; PMID 20610535]